Organism: Blastomyces parvus. Proteins placed by automatic annotation (unreviewed entries).

Sub-pathway: 5-amino-1-(5-phospho-D-ribosyl)imidazole from N(2)-formyl-N(1)-(5-phospho-D-ribosyl)glycinamide
Step 1 of 2: phosphoribosylformylglycinamidine synthase (EC 6.3.5.3). Genes: GX51_05410 (A0A2B7WWN6)
  N(2)-formyl-N(1)-(5-phospho-beta-D-ribosyl)glycinamide + L-glutamine + ATP + H2O = 2-formamido-N(1)-(5-O-phospho-beta-D-ribosyl)acetamidine + L-glutamate + ADP + phosphate + H(+) [RHEA:17129]
Step 2 of 2: phosphoribosylformylglycinamidine cyclo-ligase (EC 6.3.3.1); phosphoribosylamine--glycine ligase (EC 6.3.4.13). Genes: GX51_02300 (A0A2B7XD64)
  2-formamido-N(1)-(5-O-phospho-beta-D-ribosyl)acetamidine + ATP = 5-amino-1-(5-phospho-beta-D-ribosyl)imidazole + ADP + phosphate + H(+) [RHEA:23032]
  5-phospho-beta-D-ribosylamine + glycine + ATP = N(1)-(5-phospho-beta-D-ribosyl)glycinamide + ADP + phosphate + H(+) [RHEA:17453]

Sub-pathway: 5-amino-1-(5-phospho-D-ribosyl)imidazole-4-carboxylate from 5-amino-1-(5-phospho-D-ribosyl)imidazole (carboxylase route)
Step 1 of 1: phosphoribosylaminoimidazole carboxylase (EC 4.1.1.21). Genes: GX51_02729 (A0A2B7XAT4)
  5-amino-1-(5-phospho-D-ribosyl)imidazole-4-carboxylate + H(+) = 5-amino-1-(5-phospho-beta-D-ribosyl)imidazole + CO2 [RHEA:10792]

Sub-pathway: 5-amino-1-(5-phospho-D-ribosyl)imidazole-4-carboxamide from 5-amino-1-(5-phospho-D-ribosyl)imidazole-4-carboxylate
Step 2 of 2: adenylosuccinate lyase (EC 4.3.2.2). Genes: GX51_03342 (A0A2B7X6T3)
  N(6)-(1,2-dicarboxyethyl)-AMP = fumarate + AMP [RHEA:16853]
  (2S)-2-[5-amino-1-(5-phospho-beta-D-ribosyl)imidazole-4-carboxamido]succinate = 5-amino-1-(5-phospho-beta-D-ribosyl)imidazole-4-carboxamide + fumarate [RHEA:23920]

Not placed at a step:
Other members. Genes: GX51_07766 (A0A2B7WJ75), GX51_00609 (A0A2B7XCW8), GX51_01721 (A0A2B7XFC2)

Pathway: IMP biosynthesis via de novo pathway (purine metabolism) in Blastomyces parvus.
